Transport, Outer Membrane Porin in Verrucosispora sediminis CGMCC 4 3550
Subsystem of EMBL GEMs Verrucosispora sediminis CGMCC 4 3550, a genome-scale metabolic model of Verrucosispora sediminis CGMCC 4 3550. It holds 29 reactions and 1 gene.
The model file names no subsystems; reactions are grouped by the subsystem or pathway that their identifiers have in BiGG, VMH, KEGG or MetaCyc, so a group may be only a fragment of its pathway.

1. D-alanyl-D-alanine (DalaDala) transport via diffusion (extracellular to periplasm) (ALAALAtex)
   D-Alanyl-D-alanine [extracellular space] ⇌ D-Alanyl-D-alanine [periplasm]

2. L-arginine transport via diffusion (extracellular to periplasm) (ARGtex)
   L-Arginine [extracellular space] ⇌ L-Arginine [periplasm]

3. Butanesulfonate transport via diffusion (extracellular to periplasm) (BUTSO3tex)
   Butanesulfonate [extracellular space] ⇌ Butanesulfonate [periplasm]

4. Calcium (Ca+2) transport via diffusion (extracellular to periplasm) (CA2tex), EC 3.6.3.8
   Calcium [extracellular space] ⇌ Calcium [periplasm]

5. Cadmium (Cd+2) transport via diffusion (extracellular to periplasm) (CD2tex)
   Cadmium [extracellular space] ⇌ Cadmium [periplasm]

6. L-Cysteinylglycine transport via diffusion (extracellular to periplasm) (CGLYtex)
   Cys-Gly [extracellular space] ⇌ Cys-Gly [periplasm]

7. Cellobiose transport transport via diffusion extracellular to periplasm (CLBtex)
   Cellobiose [extracellular space] ⇌ Cellobiose [periplasm]
   Genes: WP_093401392.1

8. Cellobiose transport via permease (CLBtpp)
   Cellobiose [periplasm] → Cellobiose [cytosol]

9. Cobalt (Co+2) transport via diffusion (extracellular to periplasm) (COBALT2tex)
   Co2+ [extracellular space] ⇌ Co2+ [periplasm]

10. D-arabinose transport via diffusion (extracellular to periplasm) (DARBtex)
   D Arabinose [extracellular space] ⇌ D Arabinose [periplasm]
   Genes: WP_093401392.1

11. Decanoate transport via diffusion (extracellular to periplasm) (DCAtex)
   Decanoate (n-C10:0) [extracellular space] ⇌ Decanoate (n-C10:0) [periplasm]

12. Iron (II) transport via diffusion (extracellular to periplasm) (FE2tex)
   Fe2+ [extracellular space] ⇌ Fe2+ [periplasm]

13. H2O transport via diffusion (extracellular to periplasm) (H2Otex)
   H2O [extracellular space] ⇌ H2O [periplasm]
   Genes: none (spontaneous)

14. L-isoleucine transport via diffusion (extracellular to periplasm) (ILEtex)
   L-Isoleucine [extracellular space] ⇌ L-Isoleucine [periplasm]

15. L-leucine transport via diffusion (extracellular to periplasm) (LEUtex)
   L-Leucine [extracellular space] ⇌ L-Leucine [periplasm]

16. L-lysine transport via diffusion (extracellular to periplasm) (LYStex)
   L-Lysine [extracellular space] ⇌ L-Lysine [periplasm]

17. Manganese (Mn+2) transport via diffusion (extracellular to periplasm) (MNtex)
   Mn2+ [extracellular space] ⇌ Mn2+ [periplasm]

18. Ammonia transport via diffusion (extracellular to periplasm) (NH4tex)
   Ammonium [extracellular space] ⇌ Ammonium [periplasm]
   Genes: none (spontaneous)

19. Octanoate transport via diffusion (extracellular to periplasm) (OCTAtex)
   Octanoate (n-C8:0) [extracellular space] ⇌ Octanoate (n-C8:0) [periplasm]

20. Phenethylacetaldehyde transport via diffusion (extracellular to periplasm) (PACALDtex)
   Phenylacetaldehyde [extracellular space] ⇌ Phenylacetaldehyde [periplasm]

21. Propionate transport via diffusion (PPAtex)
   Propionate (n-C3:0) [extracellular space] ⇌ Propionate (n-C3:0) [periplasm]

22. L-Prolinylglycine transport via diffusion (extracellular to periplasm) (PROGLYtex)
   L-Prolinylglycine [extracellular space] ⇌ L-Prolinylglycine [periplasm]

23. Putrescine transport via diffusion (extracellular to periplasm) (PTRCtex)
   Putrescine [extracellular space] ⇌ Putrescine [periplasm]

24. Ribose transport via diffusion (extracellular to periplasm) (RIBtex)
   D-Ribose [extracellular space] ⇌ D-Ribose [periplasm]

25. Sulfate transport via diffusion (extracellular to periplasm) (SO4tex)
   Sulfate [extracellular space] ⇌ Sulfate [periplasm]

26. D-tartrate transport via diffusion (extracellular to periplasm) (TARTRDtex)
   D-tartrate [extracellular space] ⇌ D-tartrate [periplasm]

27. Taurine transport via diffusion (extracellular to periplasm) (TAURtex)
   Taurine [extracellular space] ⇌ Taurine [periplasm]

28. L-threonine transport via diffusion (extracellular to periplasm) (THRtex)
   L-Threonine [extracellular space] ⇌ L-Threonine [periplasm]

29. L-valine transport via diffusion (extracellular to periplasm) (VALtex)
   L-Valine [extracellular space] ⇌ L-Valine [periplasm]